A KEGG organism pathway
Organism: Dolichospermum sp. UHCC 0315A (Prokaryotes > Bacteria > Cyanobacteriota > Dolichospermum)
Projected from a reference pathway through KEGG orthologs, so not all of it need apply to this organism.

Reactions
  1D-myo-Inositol 3-phosphate => myo-Inositol. 1D-myo-Inositol 3-phosphate + H2O <=> myo-Inositol + Orthophosphate (R01187, EC 3.1.3.25). Catalysed by myo-inositol-1(or 4)-monophosphatase: suhB_1 (BMF77_02886), suhB_2 (BMF77_04371).
  Inositol 1-phosphate => myo-Inositol. Inositol 1-phosphate + H2O <=> myo-Inositol + Orthophosphate (R01185, EC 3.1.3.25). Catalysed by myo-inositol-1(or 4)-monophosphatase: suhB_1, suhB_2.
  Glycerone phosphate => D-Glyceraldehyde 3-phosphate. D-Glyceraldehyde 3-phosphate <=> Glycerone phosphate (R01015, EC 5.3.1.1). Catalysed by triosephosphate isomerase (TIM): tpiA (BMF77_03260).
  myo-Inositol 4-phosphate => myo-Inositol. myo-Inositol 4-phosphate + H2O <=> myo-Inositol + Orthophosphate (R01186, EC 3.1.3.25). Catalysed by myo-inositol-1(or 4)-monophosphatase: suhB_1, suhB_2.

This pathway is Inositol phosphate metabolism - Dolichospermum sp. UHCC 0315A.
KEGG pathway dou00562
Class: Metabolism > Carbohydrate metabolism
